Organism: Oryza brachyantha
Source: MapMan bin assignment (PLAZA 5.0)

Genes assigned to this bin (1):
- OB03G47550

MapMan bin: Lipid metabolism > glycerolipid biosynthesis > phosphatidylethanolamine > mitochondrial phosphatidylserine decarboxylation pathway > membrane juxtaposition-dependent route > MICOS complex > component Mic10
Identifier: 5.2.4.3.2.1.2
Parent bin: Lipid metabolism > glycerolipid biosynthesis > phosphatidylethanolamine > mitochondrial phosphatidylserine decarboxylation pathway > membrane juxtaposition-dependent route > MICOS complex
